Murein Biosynthesis in Lactobacillus equi DSM 15833 JCM 10991
Subsystem of EMBL GEMs Lactobacillus equi DSM 15833 JCM 10991, a genome-scale metabolic model of Lactobacillus equi DSM 15833 JCM 10991. It holds 3 reactions and 3 genes.
The model file names no subsystems; reactions are grouped by the subsystem or pathway that their identifiers have in BiGG, VMH, KEGG or MetaCyc, so a group may be only a fragment of its pathway.

reaction | equation | compartment | EC | gene rule | PMID
Murein polymerizing transglycosylase | 2 Undecaprenyl-diphospho-N-acetylmuramoyl-(N-acetylglucosamine)-L-ala-D-glu-meso-2,6-diaminopimeloyl-D-ala-D-ala [cytosol] → 2 H+ [cytosol] + 2 Undecaprenyl diphosphate [cytosol] + Two linked disacharide pentapeptide murein units (uncrosslinked, middle of chain) [periplasm] | several | - | WP_023859353.1 or WP_025020234.1 | -
Murein D,D-carboxypeptidase (murein5p5p) (periplasm) | H2O + Two linked disacharide pentapeptide murein units (uncrosslinked, middle of chain) → D-Alanine + Two linked disacharide pentapeptide and tetrapeptide murein units (uncrosslinked, middle of chain) | periplasm | 3.4.16.4 | WP_023860109.1 | -
Murein D,D-carboxypeptidase (murein5p4p) (periplasm) | H2O + Two linked disacharide pentapeptide and tetrapeptide murein units (uncrosslinked, middle of chain) → D-Alanine + Two linked disacharide tetrapeptide murein units (uncrosslinked, middle of chain) | periplasm | 3.4.16.4 | WP_023860109.1 | -

Genes: WP_023860109.1, WP_023859353.1, WP_025020234.1